Fatty acid beta-oxidation in Novosphingobium fluoreni

Class: Lipid metabolism. Proteins placed by automatic annotation (unreviewed entries).

Member: 3-hydroxyacyl-CoA dehydrogenase (EC 1.1.1.35). Genes: GGR39_001439 (A0A7W6BXK1), GGR39_001986 (A0A7W6C2C4)
  a (3S)-3-hydroxyacyl-CoA + NAD(+) = a 3-oxoacyl-CoA + NADH + H(+) [RHEA:22432]
